Photosynthesis > photophosphorylation > photosystem II > photosynthetic acclimation > regulatory phosphorylation > protein kinase (STN8)
Cucumis sativus L., MapMan bin assignment (PLAZA 5.0)

Identifier: 1.1.1.5.1.2
Parent bin: Photosynthesis > photophosphorylation > photosystem II > photosynthetic acclimation > regulatory phosphorylation

Genes assigned to this bin (1):
- CsaV3_4G027240
